# Chloroalkane and chloroalkene degradation - Buttiauxella ferragutiae
KEGG pathway bft00625
Organism: Buttiauxella ferragutiae (Prokaryotes > Bacteria > Enterobacteria > Buttiauxella)
The steps and any description are KEGG's general ones. This genome's genes are matched to them by orthology.
Class: Metabolism > Xenobiotics biodegradation and metabolism

[Reactions]
* trans-3-Chloro-2-propene-1-ol => trans-3-Chloroallyl aldehyde. trans-3-Chloro-2-propene-1-ol + NAD+ <=> trans-3-Chloroallyl aldehyde + NADH + H+ (R05233, EC 1.1.1.1). Catalysed by S-(hydroxymethyl)glutathione dehydrogenase / alcohol dehydrogenase: MNO13_12135; acetaldehyde dehydrogenase / alcohol dehydrogenase: adhE (MNO13_14125); alcohol dehydrogenase, propanol-preferring: adhP (MNO13_04545); alcohol dehydrogenase: fucO (MNO13_01260).
* cis-3-Chloro-2-propene-1-ol => cis-3-Chloroallyl aldehyde. cis-3-Chloro-2-propene-1-ol + NAD+ <=> cis-3-Chloroallyl aldehyde + NADH + H+ (R05234, EC 1.1.1.1). Catalysed by S-(hydroxymethyl)glutathione dehydrogenase / alcohol dehydrogenase: MNO13_12135; acetaldehyde dehydrogenase / alcohol dehydrogenase: adhE; alcohol dehydrogenase, propanol-preferring: adhP; alcohol dehydrogenase: fucO.
